Organism: Solanum melongena
Source: EggplantCyc enzyme list, placed on PMN pathways by enzyme name (computationally predicted pathway/genome database)

Reaction steps:
1. chorismate => prephenate (EC 5.4.99.5)
   enzyme: chorismate mutase, encoded by SME2.5_00161.1_G00027.1, SME2.5_07830.1_G00002.1
2. prephenate + L-glutamate <=> L-arogenate + 2-oxoglutarate (EC 2.6.1.79)
   no enzyme is linked to this step in the database
3. H+ + L-arogenate => CO2 + H2O + L-phenylalanine (EC 4.2.1.91)
   enzyme: arogenate dehydratase, encoded by SME2.5_02928.1_G00001.1, SME2.5_00226.1_G00004.1, SME2.5_04481.1_G00001.1, SME2.5_05343.1_G00005.1, SME2.5_05343.1_G00007.1, SME2.5_05529.1_G00004.1, SME2.5_00612.1_G00008.1

Genes (9): SME2.5_00161.1_G00027.1, SME2.5_07830.1_G00002.1, SME2.5_02928.1_G00001.1, SME2.5_00226.1_G00004.1, SME2.5_04481.1_G00001.1, SME2.5_05343.1_G00005.1, SME2.5_05343.1_G00007.1, SME2.5_05529.1_G00004.1, SME2.5_00612.1_G00008.1

Pathway name: L-phenylalanine biosynthesis II

Identifier: PWY-3462
Pathway class: L-phenylalanine Biosynthesis
Part of: superpathway of L-phenylalanine and L-tyrosine biosynthesis
Evidence in the reference record: computational

Summary (from the reference record of this pathway):
The three aromatic amino acids, tryptophan, tyrosine, and phenylalanine, derived from the common precursor chorismate, are not only constituents of proteins but also precursors of many secondary metabolites found in plants. There are two possible routes to synthesize phenylalanine from the intermediate prephenate: via arogenate by the activity of prephenate aminotransferase or via phenylpyruvate by the activity of prephenate dehydratase. The phenylpyruvate route has been confirmed in many microorganisms including E.coli and yeast. However, compiling evidence suggests that many plants employ the arogenate route. There is so far no evidence for the phenylpyruvate route in plants. Prephenate dehydratase has never been detected in any plants. Yet, the two alternative routes have been reported co-exist in many microorganisms. Arogenate is the branch-point and the immediate precursor for the synthesis of both tyrosine and phenylalanine. Arogenate dehydratase is the key enzyme channeling arogenate towards phenylalanine synthesis. Its activity is strongly feedback inhibited by phenylalanine.
